A pathway in Bos taurus.

Steps of the pathway:
- Pyruvate [mitochondria] is converted to Acetyl-CoA (mit) [mitochondria] (catalysed by PDHA1 [mitochondria])
- Acetyl-CoA (mit) [mitochondria] is converted to Citrate
- Citrate is converted to Acetyl-CoA (cyt) (catalysed by ACLY)
- Acetyl-CoA (cyt) is converted to Malonyl-CoA (catalysed by ACACA)
- Malonyl-CoA is converted to Palimitate (catalysed by FASN)
- Palimitate is converted to Palimitate-CoA (catalysed by ACSBG1)
- Palimitate-CoA leads to [Fatty acid elongation]
- Palimitate-CoA leads to [Glycerolipid metabolism]
- Palimitate-CoA is converted to [Glycerophospholipid metabolism]
- [Glycerolipid metabolism] leads to TAG [vesicle]
- TAG [vesicle] is converted to DAG [vesicle] (catalysed by PNPLA2)
- DAG [vesicle] is converted to MAG [vesicle] (catalysed by LIPE)
- MAG [vesicle] is converted to Free fatty acids
- BCAA [mitochondria] is converted to BCFA (catalysed by BCKDHA [mitochondria])
- AKT (AKT3, AKT2, AKT1) stimulates ACLY
- Acetate is converted to Acetyl-CoA (cyt) (catalysed by ACSS2)
- PKA regulatory subunit type I; PKA regulatory subunit type II; PKA catalytic subunit (PRKACG:PRKACA:PRKAR1A:PRKAR2B:PRKAR2A:PRKAR1B:PRKACB complex) stimulates ACLY
- PKA regulatory subunit type I; PKA regulatory subunit type II; PKA catalytic subunit (PRKACG:PRKACA:PRKAR1A:PRKAR2B:PRKAR2A:PRKAR1B:PRKACB complex) stimulates ABHD5
- PKA regulatory subunit type I; PKA regulatory subunit type II; PKA catalytic subunit (PRKACG:PRKACA:PRKAR1A:PRKAR2B:PRKAR2A:PRKAR1B:PRKACB complex) stimulates LIPE
- ABHD5 stimulates PNPLA2 (dashed line)
- AMPK subunit α; AMPK subunit β; AMPK subunit γ (PRKAG3:PRKAG1:PRKAA1:PRKAB2:PRKAB1:PRKAA2:PRKAG2 complex) inhibits ACACA
- HILPDA inhibits PNPLA2 (PMID 29256392)
- PLIN1 inhibits LIPE (dashed line; PMID 23399566)

Gene products (28): AKT3, PLIN1, HILPDA, PNPLA2, LIPE, ACACA, PRKAG3, PDHA1, PRKAG1, ABHD5, BCKDHA, FASN, ACLY, PRKAA1, ACSS2, PRKAB2, AKT2, PRKAB1, PRKAA2, AKT1, PRKAG2, ACSBG1, PRKACA, PRKAR1A, PRKAR2B, PRKAR2A, PRKAR1B, PRKACB

Small molecules: BCAA (CHEBI:22918), BCFA (CHEBI:35819), Pyruvate (CHEBI:15361), Acetyl-CoA (mit) (CHEBI:15351), Citrate (CHEBI:30769), Acetyl-CoA (cyt) (CHEBI:15351), Malonyl-CoA (CHEBI:15531), Palimitate (CHEBI:15756), Palimitate-CoA (CHEBI:15525), Acetate (CHEBI:30089), TAG (CHEBI:17855), DAG (CHEBI:18035), MAG (CHEBI:17408), Free fatty acids (CHEBI:35366)

Pathway name: Lipid metabolism pathway
Bos taurus pathway, WikiPathways WP3965
This pathway was inferred from Homo sapiens pathway WP3965.gpml (WP3965_r137668) with a 93.0% conversion rate.
Classified as: obesity; lipid metabolic pathway; white fat cell

Lipid metabolism is the break down or storage of fats for energy.  These fats are obtained from food or synthesized by an animal's liver. Lipid metabolism occurs in plants, though the processes differ in some ways compared to animals. Lipogenesis is the process of synthesizing fats. Lipid metabolism often begins with hydrolysis, which occurs when a chemical breaks down as a reaction to coming in contact with water. Since lipids (fats) are hydrophobic, hydrolysis in lipid metabolism occurs in the cytoplasm which ends up creating glycerol and fatty acids. Due to the hydrophobic nature of lipids they require special transport proteins known as lipoproteins, which are hydrophilic. Lipoproteins are categorized by their density levels. The varying densities between the types of lipoproteins are characteristic to what type of fats they transport. Some lipoproteins are synthesized in the liver; others originate elsewhere.
Description source: Wikipedia.

Proteins on this pathway have targeted assays available via the CPTAC Assay Portal.

Linked pathways: Glycerolipid metabolism; Fatty acid elongation; Glycerophospholipid metabolism
Diagram labels: Mitochondria; rate limiting step; Lipogenesis; Lipolysis; Lipid droplet
Notes on components:
- ACACA: P:S23,P:S29,P:S79,P:S47,P:S49
- BCAA: Branched-chain amino acid
- ACLY: P:S455,P:S653,P:S1090
- ACSS2: P:S30,P:S263,P:S267
- BCFA: Branched-chain fatty acid
- MAG: Monoglyceride
References:
- Grahn TH et al. (2013) FSP27 and PLIN1 interaction promotes the formation of large lipid droplets in human adipocytes. Biochem Biophys Res Commun. PMID 23399566
- Zhang X et al. (2017) Inhibition of intracellular lipolysis promotes human cancer cell adaptation to hypoxia. Elife. PMID 29256392
- Asfa AS et al. (2016) Phosphoprotein network analysis of white adipose tissues unveils deregulated pathways in response to high-fat diet. Sci Rep. PMID 27180971